Organism: Mus musculus (translated from human by orthology)
Evidence: text mining, prediction, high-throughput screens or automatic expansion of pathway diagrams; not curated as such by hand

Text-mined or predicted regulation:
Transcription factors without a cited paper, each regulates transcription of [this gene product]: Bclaf1 [ENCODE-proximal]; Ebf1, Ep300, Mef2a, Sp1, Spi1, Tcf12 [ENCODE-distal]; Hnf4a [HOCOMOCO, PAZAR, DoRothEA confidence C]; Mitf, Znf263 [PAZAR, DoRothEA confidence D]; Tp53, Znf207 [ReMap, DoRothEA confidence D]

Target: Dennd2d
Identifier: S4R219